Cell cycle organisation > mitosis and meiosis > meiotic recombination > meiotic crossover > class II interference-insensitive crossover pathway > Holliday junction resolvase (GEN1)
Musa acuminata, MapMan bin assignment (PLAZA 5.0)

Identifier: 13.3.5.5.2.3
Parent bin: Cell cycle organisation > mitosis and meiosis > meiotic recombination > meiotic crossover > class II interference-insensitive crossover pathway

Genes assigned to this bin (1):
- Ma04_g26290
